Lipoprotein biosynthesis (diacylglyceryl transfer) in Stenotrophomonas ginsengisoli

Class: Protein modification. Proteins placed by automatic annotation (unreviewed entries).

Member: phosphatidylglycerol--prolipoprotein diacylglyceryl transferase (EC 2.5.1.145). Genes: lgt (ABB30_05760, A0A0R0DIA8)
  L-cysteinyl-[prolipoprotein] + a 1,2-diacyl-sn-glycero-3-phospho-(1'-sn-glycerol) = an S-1,2-diacyl-sn-glyceryl-L-cysteinyl-[prolipoprotein] + sn-glycerol 1-phosphate + H(+) [RHEA:56712]
